# Citrate cycle (TCA cycle) - Staphylococcus gallinarum
KEGG pathway sgai00020
Organism: Staphylococcus gallinarum (Prokaryotes > Bacteria > Bacilli > Staphylococcus)
Genes are placed on KEGG's reference pathway by orthology. The organism may not use every step.
Class: Metabolism > Carbohydrate metabolism

The citrate cycle (TCA cycle, Krebs cycle) is an important aerobic pathway for the final steps of the oxidation of carbohydrates and fatty acids. The cycle starts with acetyl-CoA, the activated form of acetate, derived from glycolysis and pyruvate oxidation for carbohydrates and from beta oxidation of fatty acids. The two-carbon acetyl group in acetyl-CoA is transferred to the four-carbon compound of oxaloacetate to form the six-carbon compound of citrate. In a series of reactions two carbons in citrate are oxidized to CO2 and the reaction pathway supplies NADH for use in the oxidative phosphorylation and other metabolic processes. The pathway also supplies important precursor metabolites including 2-oxoglutarate. At the end of the cycle the remaining four-carbon part is transformed back to oxaloacetate. According to the genome sequence data, many organisms seem to lack genes for the full cycle, but contain genes for specific segments.

## Citrate cycle (TCA cycle, Krebs cycle) (module M00009, complete in this genome)
1. Acetyl-CoA + Oxaloacetate <=> Citrate. Citrate + CoA <=> Acetyl-CoA + H2O + Oxaloacetate (R00351, EC 2.3.3.5). Catalysed by 2-methylcitrate synthase: K3U27_06005.
2. Citrate <=> Isocitrate. Citrate <=> cis-Aconitate + H2O (R01325, EC 4.2.1.3). Catalysed by aconitate hydratase A / 2-methylisocitrate dehydratase: acnA (K3U27_04230). Then: Isocitrate <=> cis-Aconitate + H2O (R01900, EC 4.2.1.3). Catalysed by aconitate hydratase A / 2-methylisocitrate dehydratase: acnA. Alternatively: Citrate <=> Isocitrate (R01324, EC 4.2.1.3). Catalysed by aconitate hydratase A / 2-methylisocitrate dehydratase: acnA.
3. Isocitrate => 2-Oxoglutarate. Isocitrate + NADP+ <=> Oxalosuccinate + NADPH + H+ (R01899, EC 1.1.1.42). Catalysed by isocitrate dehydrogenase: icd (K3U27_06000). Then: Oxalosuccinate <=> 2-Oxoglutarate + CO2 (R00268, EC 1.1.1.42). Catalysed by isocitrate dehydrogenase: icd. Alternatively: Isocitrate + NADP+ <=> 2-Oxoglutarate + CO2 + NADPH + H+ (R00267, EC 1.1.1.42). Catalysed by isocitrate dehydrogenase: icd.
4. 2-Oxoglutarate + Enzyme N6-(lipoyl)lysine => [Dihydrolipoyllysine-residue succinyltransferase] S-succinyldihydrolipoyllysine. 2-Oxoglutarate + Thiamin diphosphate <=> 3-Carboxy-1-hydroxypropyl-ThPP + CO2 (R00621, EC 1.2.4.2). Catalysed by 2-oxoglutarate dehydrogenase E1 component: K3U27_04625. Then: 3-Carboxy-1-hydroxypropyl-ThPP + Enzyme N6-(lipoyl)lysine <=> [Dihydrolipoyllysine-residue succinyltransferase] S-succinyldihydrolipoyllysine + Thiamin diphosphate (R03316, EC 1.2.4.2). Catalysed by 2-oxoglutarate dehydrogenase E1 component: K3U27_04625. Alternatively: 2-Oxoglutarate + Enzyme N6-(lipoyl)lysine <=> [Dihydrolipoyllysine-residue succinyltransferase] S-succinyldihydrolipoyllysine + CO2 (R01700, EC 1.2.4.2). Catalysed by 2-oxoglutarate dehydrogenase E1 component: K3U27_04625.
5. [Dihydrolipoyllysine-residue succinyltransferase] S-succinyldihydrolipoyllysine <=> Succinyl-CoA + Enzyme N6-(dihydrolipoyl)lysine. Succinyl-CoA + Enzyme N6-(dihydrolipoyl)lysine <=> CoA + [Dihydrolipoyllysine-residue succinyltransferase] S-succinyldihydrolipoyllysine (R02570, EC 2.3.1.61). Catalysed by 2-oxoglutarate dehydrogenase E2 component (dihydrolipoamide succinyltransferase): sucB (K3U27_04620).
6. Enzyme N6-(dihydrolipoyl)lysine <=> Enzyme N6-(lipoyl)lysine. Enzyme N6-(dihydrolipoyl)lysine + NAD+ <=> Enzyme N6-(lipoyl)lysine + NADH + H+ (R07618, EC 1.8.1.4). Catalysed by dihydrolipoyl dehydrogenase: lpdA (K3U27_03070), lpdA (K3U27_05070).
* Alternative to steps 4-5: 2-Oxoglutarate <=> Succinyl-CoA. 2 Reduced ferredoxin + Succinyl-CoA + CO2 + 2 H+ <=> 2 Oxidized ferredoxin + 2-Oxoglutarate + CoA (R01197, EC 1.2.7.11, 1.2.7.3). Catalysed by 2-oxoglutarate/2-oxoacid ferredoxin oxidoreductase subunit alpha: K3U27_03980; 2-oxoglutarate/2-oxoacid ferredoxin oxidoreductase subunit beta: K3U27_03985.
7. Succinyl-CoA <=> Succinate. ATP + Succinate + CoA <=> ADP + Orthophosphate + Succinyl-CoA (R00405, EC 6.2.1.5). Catalysed by succinyl-CoA synthetase alpha subunit: sucD (K3U27_03765); succinyl-CoA synthetase beta subunit: sucC (K3U27_03760).
8. Succinate <=> Fumarate. Quinone + Succinate <=> Hydroquinone + Fumarate (R02164, EC 1.3.5.1). Catalysed by succinate dehydrogenase flavoprotein subunit: sdhA (K3U27_03295); succinate dehydrogenase iron-sulfur subunit: sdhB (K3U27_03300); succinate dehydrogenase cytochrome b subunit: K3U27_03290.
9. Fumarate <=> (S)-Malate. (S)-Malate <=> Fumarate + H2O (R01082, EC 4.2.1.2). Catalysed by fumarate hydratase, class II: fumC (K3U27_07030).
10. (S)-Malate => Oxaloacetate. (S)-Malate + NAD+ <=> Oxaloacetate + NADH + H+ (R00342, EC 1.1.1.37). Catalysed by malate dehydrogenase: mdh (K3U27_01155). Alternatively: (S)-Malate + Quinone <=> Oxaloacetate + Hydroquinone (R00361, EC 1.1.5.4). Catalysed by malate dehydrogenase (quinone): mqo (K3U27_09010), mqo (K3U27_13600).

## Pyruvate oxidation, pyruvate => acetyl-CoA (module M00307, complete in this genome)
1. Pyruvate + Thiamin diphosphate => 2-(alpha-Hydroxyethyl)thiamine diphosphate. Pyruvate + Thiamin diphosphate <=> 2-(alpha-Hydroxyethyl)thiamine diphosphate + CO2 (R00014, EC 1.2.4.1). Catalysed by pyruvate dehydrogenase E1 component subunit alpha: pdhA (K3U27_03055); pyruvate dehydrogenase E1 component subunit beta: K3U27_03060.
2. 2-(alpha-Hydroxyethyl)thiamine diphosphate + Enzyme N6-(lipoyl)lysine <=> [Dihydrolipoyllysine-residue acetyltransferase] S-acetyldihydrolipoyllysine + Thiamin diphosphate (R03270, EC 1.2.4.1). Catalysed by pyruvate dehydrogenase E1 component subunit alpha: pdhA; pyruvate dehydrogenase E1 component subunit beta: K3U27_03060.
3. [Dihydrolipoyllysine-residue acetyltransferase] S-acetyldihydrolipoyllysine <=> Acetyl-CoA + Enzyme N6-(dihydrolipoyl)lysine. Acetyl-CoA + Enzyme N6-(dihydrolipoyl)lysine <=> CoA + [Dihydrolipoyllysine-residue acetyltransferase] S-acetyldihydrolipoyllysine (R02569, EC 2.3.1.12). Catalysed by pyruvate dehydrogenase E2 component (dihydrolipoyllysine-residue acetyltransferase): K3U27_03065.
* Alternative to steps 1-3: Pyruvate => Acetyl-CoA. Pyruvate + CoA + NAD+ <=> Acetyl-CoA + CO2 + NADH + H+ (R00209, EC 1.2.1.104). Catalysed by pyruvate dehydrogenase E1 component subunit alpha: pdhA; pyruvate dehydrogenase E1 component subunit beta: K3U27_03060; dihydrolipoyl dehydrogenase: lpdA; pyruvate dehydrogenase E2 component (dihydrolipoyllysine-residue acetyltransferase): K3U27_03065. Alternatively: 2 Reduced ferredoxin + Acetyl-CoA + CO2 + 2 H+ <=> 2 Oxidized ferredoxin + Pyruvate + CoA (R01196, EC 1.2.7.11). Catalysed by 2-oxoglutarate/2-oxoacid ferredoxin oxidoreductase subunit alpha: K3U27_03980; 2-oxoglutarate/2-oxoacid ferredoxin oxidoreductase subunit beta: K3U27_03985.
4. Enzyme N6-(dihydrolipoyl)lysine <=> Enzyme N6-(lipoyl)lysine. Reaction R07618 (lpdA), as in step 6 of module M00009.

## Further reactions
* Oxaloacetate => Phosphoenolpyruvate. ATP + Oxaloacetate <=> ADP + Phosphoenolpyruvate + CO2 (R00341, EC 4.1.1.49). Catalysed by phosphoenolpyruvate carboxykinase (ATP): pckA (K3U27_06445).
* Pyruvate => Oxaloacetate. ATP + Pyruvate + HCO3- <=> ADP + Orthophosphate + Oxaloacetate (R00344, EC 6.4.1.1). Catalysed by pyruvate carboxylase: K3U27_03160.

## Compounds on the reference map, across all species
Pyruvate; Acetyl-CoA; 2-Oxoglutarate; Oxaloacetate; Succinate; Thiamin diphosphate; Phosphoenolpyruvate; Succinyl-CoA; Fumarate; (S)-Malate; Citrate; Isocitrate; cis-Aconitate; 2-(alpha-Hydroxyethyl)thiamine diphosphate; Oxalosuccinate; 3-Carboxy-1-hydroxypropyl-ThPP; Enzyme N6-(lipoyl)lysine; Enzyme N6-(dihydrolipoyl)lysine; [Dihydrolipoyllysine-residue succinyltransferase] S-succinyldihydrolipoyllysine; [Dihydrolipoyllysine-residue acetyltransferase] S-acetyldihydrolipoyllysine

## Modules complete in this genome
* Citrate cycle, first carbon oxidation, oxaloacetate => 2-oxoglutarate (M00010)
* Citrate cycle, second carbon oxidation, 2-oxoglutarate => oxaloacetate (M00011)
* Gluconeogenesis, oxaloacetate => fructose-6P (M00003)
* Citrate cycle (TCA cycle, Krebs cycle) (M00009)
* Pyruvate oxidation, pyruvate => acetyl-CoA (M00307)

## Related pathways
* Glycolysis / Gluconeogenesis; Ascorbate and aldarate metabolism; Fatty acid biosynthesis; Fatty acid degradation; Oxidative phosphorylation; Arginine biosynthesis; Alanine, aspartate and glutamate metabolism; Valine, leucine and isoleucine degradation; Tyrosine metabolism; D-Amino acid metabolism; Glyoxylate and dicarboxylate metabolism
